# Nicotinate and nicotinamide metabolism - Romboutsia sp. CE17
KEGG pathway roc00760
Organism: Romboutsia sp. CE17 (Prokaryotes > Bacteria > Clostridia > Romboutsia)
Projected from a reference pathway through KEGG orthologs, so not all of it need apply to this organism.
Class: Metabolism > Metabolism of cofactors and vitamins

Reactions:
- Nicotinate D-ribonucleotide <=> Deamino-NAD+. ATP + Nicotinate D-ribonucleotide <=> Diphosphate + Deamino-NAD+ (R03005, EC 2.7.7.18). Catalysed by nicotinate-nucleotide adenylyltransferase: HF520_02995.
- Deamino-NAD+ => NAD+. ATP + Deamino-NAD+ + Ammonia <=> AMP + Diphosphate + NAD+ (R00189, EC 6.3.1.5). Catalysed by NAD+ synthase: nadE (HF520_11005).
- Nicotinate D-ribonucleotide <=> Nicotinate. Nicotinate D-ribonucleotide + Diphosphate + ADP + Orthophosphate <=> Nicotinate + 5-Phospho-alpha-D-ribose 1-diphosphate + ATP + H2O + H+ (R01724, EC 6.3.4.21). Catalysed by nicotinate phosphoribosyltransferase: HF520_14065.
- Nicotinate D-ribonucleotide => Nicotinate D-ribonucleoside. Nicotinate D-ribonucleotide + H2O <=> Nicotinate D-ribonucleoside + Orthophosphate (R03346, EC 3.1.3.5). Catalysed by 5'/3'-nucleotidase: surE (HF520_03880); 5'-nucleotidase / UDP-sugar diphosphatase: HF520_06615.
- Nicotinate D-ribonucleoside <=> Nicotinate. Nicotinate D-ribonucleoside + Orthophosphate <=> Nicotinate + alpha-D-Ribose 1-phosphate + H+ (R02295, EC 2.4.2.1). Catalysed by purine-nucleoside phosphorylase: HF520_09470; purine-nucleoside phosphorylase: deoD (HF520_04505), deoD (HF520_05740).
- Nicotinamide D-ribonucleotide <=> NAD+. ATP + Nicotinamide D-ribonucleotide <=> Diphosphate + NAD+ (R00137, EC 2.7.7.18). Catalysed by nicotinate-nucleotide adenylyltransferase: HF520_02995.
- NAD+ => NADP+. ATP + NAD+ <=> ADP + NADP+ (R00104, EC 2.7.1.23). Catalysed by NAD+ kinase: HF520_01785, HF520_02530.
- NAD+ => Nicotinamide. NAD+ + Histone N6-acetyl-L-lysine + H2O <=> Nicotinamide + Histone-L-lysine + O-Acetyl-ADP-ribose + H+ (R10633, EC 2.3.1.286). Catalysed by NAD-dependent protein deacetylase/lipoamidase: HF520_08950.
- NAD+ => Nicotinamide. NAD+ + Protein N6-acetyl-L-lysine + H2O <=> Nicotinamide + Protein lysine + O-Acetyl-ADP-ribose + H+ (R10634, EC 2.3.1.286). Catalysed by NAD-dependent protein deacetylase/lipoamidase: HF520_08950.
- Nicotinamide D-ribonucleotide => Nicotinamide-beta-riboside. Nicotinamide D-ribonucleotide + H2O <=> Nicotinamide-beta-riboside + Orthophosphate (R02323, EC 3.1.3.5). Catalysed by 5'/3'-nucleotidase: surE; 5'-nucleotidase / UDP-sugar diphosphatase: HF520_06615.
- Nicotinamide-beta-riboside <=> Nicotinamide. Nicotinamide-beta-riboside + Orthophosphate <=> Nicotinamide + alpha-D-Ribose 1-phosphate (R02294, EC 2.4.2.1). Catalysed by purine-nucleoside phosphorylase: HF520_09470; purine-nucleoside phosphorylase: deoD.
